A KEGG organism pathway
Organism: Burkholderia contaminans (Prokaryotes > Bacteria > Betaproteobacteria > Burkholderia)
Projected from a reference pathway through KEGG orthologs, so not all of it need apply to this organism.

Reaction sequence 1:
1. Acetyl-CoA + Oxaloacetate <=> Citrate. Citrate + CoA <=> Acetyl-CoA + H2O + Oxaloacetate (R00351, EC 2.3.3.1). Catalysed by citrate synthase: gltA (NL30_07500), NL30_02985.
2. Citrate <=> Isocitrate. Citrate <=> cis-Aconitate + H2O (R01325, EC 4.2.1.3). Catalysed by aconitate hydratase: acnA (NL30_07555); aconitate hydratase 2 / 2-methylisocitrate dehydratase: NL30_02880. Then: Isocitrate <=> cis-Aconitate + H2O (R01900, EC 4.2.1.3). Catalysed by aconitate hydratase: acnA; aconitate hydratase 2 / 2-methylisocitrate dehydratase: NL30_02880. Alternatively: Citrate <=> Isocitrate (R01324, EC 4.2.1.3). Catalysed by aconitate hydratase: acnA; aconitate hydratase 2 / 2-methylisocitrate dehydratase: NL30_02880.
3. Isocitrate => 2-Oxoglutarate. Isocitrate + NADP+ <=> Oxalosuccinate + NADPH + H+ (R01899, EC 1.1.1.42). Catalysed by isocitrate dehydrogenase: NL30_30865, NL30_30870. Then: Oxalosuccinate <=> 2-Oxoglutarate + CO2 (R00268, EC 1.1.1.42). Catalysed by isocitrate dehydrogenase: NL30_30865, NL30_30870. Alternatively: Isocitrate + NADP+ <=> 2-Oxoglutarate + CO2 + NADPH + H+ (R00267, EC 1.1.1.42). Catalysed by isocitrate dehydrogenase: NL30_30865, NL30_30870.
4. 2-Oxoglutarate + Enzyme N6-(lipoyl)lysine => [Dihydrolipoyllysine-residue succinyltransferase] S-succinyldihydrolipoyllysine. 2-Oxoglutarate + Thiamin diphosphate <=> 3-Carboxy-1-hydroxypropyl-ThPP + CO2 (R00621, EC 1.2.4.2). Catalysed by 2-oxoglutarate dehydrogenase E1 component: sucA (NL30_00045). Then: 3-Carboxy-1-hydroxypropyl-ThPP + Enzyme N6-(lipoyl)lysine <=> [Dihydrolipoyllysine-residue succinyltransferase] S-succinyldihydrolipoyllysine + Thiamin diphosphate (R03316, EC 1.2.4.2). Catalysed by 2-oxoglutarate dehydrogenase E1 component: sucA. Alternatively: 2-Oxoglutarate + Enzyme N6-(lipoyl)lysine <=> [Dihydrolipoyllysine-residue succinyltransferase] S-succinyldihydrolipoyllysine + CO2 (R01700, EC 1.2.4.2). Catalysed by 2-oxoglutarate dehydrogenase E1 component: sucA.
5. [Dihydrolipoyllysine-residue succinyltransferase] S-succinyldihydrolipoyllysine <=> Succinyl-CoA + Enzyme N6-(dihydrolipoyl)lysine. Succinyl-CoA + Enzyme N6-(dihydrolipoyl)lysine <=> CoA + [Dihydrolipoyllysine-residue succinyltransferase] S-succinyldihydrolipoyllysine (R02570, EC 2.3.1.61). Catalysed by 2-oxoglutarate dehydrogenase E2 component (dihydrolipoamide succinyltransferase): NL30_00040.
6. Enzyme N6-(dihydrolipoyl)lysine <=> Enzyme N6-(lipoyl)lysine. Enzyme N6-(dihydrolipoyl)lysine + NAD+ <=> Enzyme N6-(lipoyl)lysine + NADH + H+ (R07618, EC 1.8.1.4). Catalysed by dihydrolipoyl dehydrogenase: NL30_09465, NL30_12100, NL30_00035.
7. Succinyl-CoA <=> Succinate. ATP + Succinate + CoA <=> ADP + Orthophosphate + Succinyl-CoA (R00405, EC 6.2.1.5). Catalysed by succinyl-CoA synthetase alpha subunit: NL30_26300; succinyl-CoA synthetase beta subunit: sucC (NL30_26305). Alternatively: Succinyl-CoA + Acetate <=> Acetyl-CoA + Succinate (R10343, EC 2.8.3.18). Catalysed by succinyl-CoA:acetate CoA-transferase: NL30_06345.
8. Succinate <=> Fumarate. Quinone + Succinate <=> Hydroquinone + Fumarate (R02164, EC 1.3.5.1). Catalysed by succinate dehydrogenase flavoprotein subunit: NL30_07515; succinate dehydrogenase iron-sulfur subunit: sdhB (NL30_07510); succinate dehydrogenase cytochrome b subunit: NL30_07525; succinate dehydrogenase membrane anchor subunit: NL30_07520.
9. Fumarate <=> (S)-Malate. (S)-Malate <=> Fumarate + H2O (R01082, EC 4.2.1.2). Catalysed by fumarate hydratase, class I: NL30_25500; fumarate hydratase, class II: NL30_10210.
10. (S)-Malate => Oxaloacetate. (S)-Malate + NAD+ <=> Oxaloacetate + NADH + H+ (R00342, EC 1.1.1.37). Catalysed by malate dehydrogenase: NL30_07535. Alternatively: (S)-Malate + Quinone <=> Oxaloacetate + Hydroquinone (R00361, EC 1.1.5.4). Catalysed by malate dehydrogenase (quinone): NL30_24515.

Reaction sequence 2:
1. Pyruvate + Thiamin diphosphate => 2-(alpha-Hydroxyethyl)thiamine diphosphate. Pyruvate + Thiamin diphosphate <=> 2-(alpha-Hydroxyethyl)thiamine diphosphate + CO2 (R00014, EC 1.2.4.1). Catalysed by pyruvate dehydrogenase E1 component: aceE (NL30_02600), aceE (NL30_12090).
2. 2-(alpha-Hydroxyethyl)thiamine diphosphate + Enzyme N6-(lipoyl)lysine <=> [Dihydrolipoyllysine-residue acetyltransferase] S-acetyldihydrolipoyllysine + Thiamin diphosphate (R03270, EC 1.2.4.1). Catalysed by pyruvate dehydrogenase E1 component: aceE.
3. [Dihydrolipoyllysine-residue acetyltransferase] S-acetyldihydrolipoyllysine <=> Acetyl-CoA + Enzyme N6-(dihydrolipoyl)lysine. Acetyl-CoA + Enzyme N6-(dihydrolipoyl)lysine <=> CoA + [Dihydrolipoyllysine-residue acetyltransferase] S-acetyldihydrolipoyllysine (R02569, EC 2.3.1.12). Catalysed by pyruvate dehydrogenase E2 component (dihydrolipoyllysine-residue acetyltransferase): NL30_12095, NL30_13645.
Alternative to steps 1-3: Pyruvate => Acetyl-CoA. Pyruvate + CoA + NAD+ <=> Acetyl-CoA + CO2 + NADH + H+ (R00209, EC 1.2.1.104). Catalysed by pyruvate dehydrogenase E1 component: aceE; dihydrolipoyl dehydrogenase: NL30_09465, NL30_12100, NL30_00035; pyruvate dehydrogenase E2 component (dihydrolipoyllysine-residue acetyltransferase): NL30_12095, NL30_13645.
4. Enzyme N6-(dihydrolipoyl)lysine <=> Enzyme N6-(lipoyl)lysine. Reaction R07618 (NL30_09465, NL30_12100, NL30_00035), as in step 6 of reaction sequence 1.

Further reactions:
Oxaloacetate => Phosphoenolpyruvate. GTP + Oxaloacetate <=> GDP + Phosphoenolpyruvate + CO2 (R00431, EC 4.1.1.32). Catalysed by phosphoenolpyruvate carboxykinase (GTP): NL30_04355.
Oxaloacetate => Phosphoenolpyruvate. ITP + Oxaloacetate <=> IDP + Phosphoenolpyruvate + CO2 (R00726, EC 4.1.1.32). Catalysed by phosphoenolpyruvate carboxykinase (GTP): NL30_04355.
Pyruvate => Oxaloacetate. ATP + Pyruvate + HCO3- <=> ADP + Orthophosphate + Oxaloacetate (R00344, EC 6.4.1.1). Catalysed by pyruvate carboxylase: NL30_33305.

This pathway is Citrate cycle (TCA cycle) - Burkholderia contaminans.
KEGG pathway bcon00020
Class: Metabolism > Carbohydrate metabolism

Modules complete in this genome:
Citrate cycle, first carbon oxidation, oxaloacetate => 2-oxoglutarate (M00010)
Citrate cycle, second carbon oxidation, 2-oxoglutarate => oxaloacetate (M00011)
Gluconeogenesis, oxaloacetate => fructose-6P (M00003)
Citrate cycle (TCA cycle, Krebs cycle) (M00009)
Pyruvate oxidation, pyruvate => acetyl-CoA (M00307)
Methylcitrate cycle (M00982)
